Hydrogen sulfide biosynthesis in Cognatilysobacter lacus

Class: Sulfur metabolism. Proteins placed by automatic annotation (unreviewed entries).

Sub-pathway: sulfite from sulfate
Step 1 of 3: sulfate adenylyltransferase (EC 2.7.7.4). Genes: cysD (FW784_01115, A0A5D8Z9H6)
  sulfate + ATP + H(+) = adenosine 5'-phosphosulfate + diphosphate [RHEA:18133]
Step 1 of 3: sulfate adenylyltransferase (EC 2.7.7.4); adenylyl-sulfate kinase (EC 2.7.1.25). Genes: cysN (FW784_01110, A0A5D8ZFY3)
  sulfate + ATP + H(+) = adenosine 5'-phosphosulfate + diphosphate [RHEA:18133]
  adenosine 5'-phosphosulfate + ATP = 3'-phosphoadenylyl sulfate + ADP + H(+) [RHEA:24152]
